Methionine biosynthesis in Nibribacter ruber BT10

Genome GCF_009913235.1 (Bacteroidota); 7 of 10 orthologous groups present.

- ThrA, Homoserine dehydrogenase (COG0460; EC 1.1.1.3): GU926_RS04275 (WP_160689340.1, 416 aa)
  (1) L-homoserine + NAD(+) = L-aspartate 4-semialdehyde + NADH + H(+). (2) L-homoserine + NADP(+) = L-aspartate 4-semialdehyde + NADPH + H(+)
- MetC, Cystathionine gamma-synthase (COG0626; EC 2.5.1.48): GU926_RS00395 (WP_160687944.1, 427 aa), GU926_RS07030 (WP_160690367.1, 387 aa), GU926_RS08090 (WP_160690754.1, 379 aa), GU926_RS08550 (WP_160690927.1, 375 aa), GU926_RS08700 (WP_160690983.1, 389 aa)
  O-succinyl-L-homoserine + L-cysteine = L,L-cystathionine + succinate + H(+)
- MET2, Homoserine O-acetyltransferase (COG2021; EC 2.3.1.31): GU926_RS04280 (WP_160689342.1, 351 aa), GU926_RS08710 (WP_160690987.1, 339 aa)
  L-homoserine + acetyl-CoA = O-acetyl-L-homoserine + CoA
- MET17, O-acetylhomoserine sulfhydrylase (COG2873; EC 2.5.1.49): GU926_RS04285 (WP_160689344.1, 443 aa)
  O-acetyl-L-homoserine + methanethiol = L-methionine + acetate + H(+)
- MetH1, Methionine synthase I (cobalamin-dependent), methyltransferase domain (COG0646; EC 2.1.1.13): GU926_RS08875 (WP_160691052.1, 1381 aa)
  (6S)-5-methyl-5,6,7,8-tetrahydrofolate + L-homocysteine = (6S)-5,6,7,8-tetrahydrofolate + L-methionine
- MetH2, Methionine synthase I, cobalamin-binding domain (COG1410; EC 2.1.1.13): GU926_RS08875 (WP_160691052.1, 1381 aa)
  (6S)-5-methyl-5,6,7,8-tetrahydrofolate + L-homocysteine = (6S)-5,6,7,8-tetrahydrofolate + L-methionine
- MetK, S-adenosylmethionine synthetase (COG0192; EC 2.5.1.6): GU926_RS14950 (WP_160693285.1, 434 aa)
  L-methionine + ATP + H2O = S-adenosyl-L-methionine + phosphate + diphosphate
Not found in this genome: MetA (COG1897), MetE (COG0620), MetK2 (COG1812)
